# Lipoic acid metabolism - Candidatus Ishikawaella capsulata
KEGG pathway icp00785
Organism: Candidatus Ishikawaella capsulata (Prokaryotes > Bacteria > Enterobacteria > Ishikawella)
Genes are placed on KEGG's reference pathway by orthology. The organism may not use every step.
Class: Metabolism > Metabolism of cofactors and vitamins

[Pyruvate oxidation, pyruvate => acetyl-CoA (module M00307, complete in this genome)]
1) Pyruvate + Thiamin diphosphate => 2-(alpha-Hydroxyethyl)thiamine diphosphate. Pyruvate + Thiamin diphosphate <=> 2-(alpha-Hydroxyethyl)thiamine diphosphate + CO2 (R00014, EC 1.2.4.1). Catalysed by pyruvate dehydrogenase E1 component: aceE (ICMP_386).
2) 2-(alpha-Hydroxyethyl)thiamine diphosphate + Enzyme N6-(lipoyl)lysine <=> [Dihydrolipoyllysine-residue acetyltransferase] S-acetyldihydrolipoyllysine + Thiamin diphosphate (R03270, EC 1.2.4.1). Catalysed by pyruvate dehydrogenase E1 component: aceE.
3) [Dihydrolipoyllysine-residue acetyltransferase] S-acetyldihydrolipoyllysine => Acetyl-CoA + Enzyme N6-(dihydrolipoyl)lysine. Acetyl-CoA + Enzyme N6-(dihydrolipoyl)lysine <=> CoA + [Dihydrolipoyllysine-residue acetyltransferase] S-acetyldihydrolipoyllysine (R02569, EC 2.3.1.12). Catalysed by pyruvate dehydrogenase E2 component (dihydrolipoyllysine-residue acetyltransferase): aceF (ICMP_385).
  Alternative to steps 1-3: Pyruvate => Acetyl-CoA. Pyruvate + CoA + NAD+ <=> Acetyl-CoA + CO2 + NADH + H+ (R00209, EC 1.2.1.104). Catalysed by pyruvate dehydrogenase E1 component: aceE; dihydrolipoyl dehydrogenase: lpd (ICMP_384); pyruvate dehydrogenase E2 component (dihydrolipoyllysine-residue acetyltransferase): aceF.
4) Enzyme N6-(dihydrolipoyl)lysine <=> Enzyme N6-(lipoyl)lysine. Enzyme N6-(dihydrolipoyl)lysine + NAD+ <=> Enzyme N6-(lipoyl)lysine + NADH + H+ (R07618, EC 1.8.1.4). Catalysed by dihydrolipoyl dehydrogenase: lpd.

[Lipoic acid biosynthesis, plants and bacteria, octanoyl-ACP => dihydrolipoyl-E2/H (module M00881, complete in this genome)]
1) Octanoyl-[acp] => [Lipoyl-carrier protein E2]-N6-octanoyl-L-lysine. Octanoyl-[acp] + Lipoyl-carrier protein E2 <=> [Lipoyl-carrier protein E2]-N6-octanoyl-L-lysine + Acyl-carrier protein (R12427, EC 2.3.1.181). Catalysed by lipoyl(octanoyl) transferase: lipB (ICMP_508).
2) [Lipoyl-carrier protein E2]-N6-octanoyl-L-lysine => Enzyme N6-(dihydrolipoyl)lysine. [Lipoyl-carrier protein E2]-N6-octanoyl-L-lysine + [Fe-S] cluster scaffold protein carrying a [4Fe-4S]2+ cluster + 2 S-Adenosyl-L-methionine + 2 Reduced [2Fe-2S] ferredoxin + 8 H+ <=> Enzyme N6-(dihydrolipoyl)lysine + [Fe-S] cluster scaffold protein + 2 Hydrogen sulfide + 4 Fe2+ + 2 L-Methionine + 2 5'-Deoxyadenosine + 2 Oxidized [2Fe-2S] ferredoxin (R12423, EC 2.8.1.8). Catalysed by lipoyl synthase: lipA (ICMP_509).
3) From the substrate of step 1: Octanoyl-[acp] => [Glycine cleavage system H]-N6-octanoyl-L-lysine. Octanoyl-[acp] + Glycine cleavage system H <=> [Glycine cleavage system H]-N6-octanoyl-L-lysine + Acyl-carrier protein (R12428, EC 2.3.1.181). Catalysed by lipoyl(octanoyl) transferase: lipB.
4) [Glycine cleavage system H]-N6-octanoyl-L-lysine => Dihydrolipoylprotein. [Glycine cleavage system H]-N6-octanoyl-L-lysine + [Fe-S] cluster scaffold protein carrying a [4Fe-4S]2+ cluster + 2 S-Adenosyl-L-methionine + 2 Reduced [2Fe-2S] ferredoxin + 8 H+ <=> Dihydrolipoylprotein + [Fe-S] cluster scaffold protein + 2 Hydrogen sulfide + 4 Fe2+ + 2 L-Methionine + 2 5'-Deoxyadenosine + 2 Oxidized [2Fe-2S] ferredoxin (R12424, EC 2.8.1.8). Catalysed by lipoyl synthase: lipA.

[Further reactions]
  Dihydrolipoylprotein <=> Lipoylprotein. Dihydrolipoylprotein + NAD+ <=> Lipoylprotein + NADH + H+ (R03815, EC 1.8.1.4). Catalysed by dihydrolipoyl dehydrogenase: lpd.
  2-Oxoglutarate + Thiamin diphosphate => 3-Carboxy-1-hydroxypropyl-ThPP. 2-Oxoglutarate + Thiamin diphosphate <=> 3-Carboxy-1-hydroxypropyl-ThPP + CO2 (R00621, EC 1.2.4.2). Catalysed by 2-oxoglutarate dehydrogenase E1 component: sucA (ICMP_485).
  3-Carboxy-1-hydroxypropyl-ThPP + Enzyme N6-(lipoyl)lysine <=> [Dihydrolipoyllysine-residue succinyltransferase] S-succinyldihydrolipoyllysine + Thiamin diphosphate (R03316, EC 1.2.4.2). Catalysed by 2-oxoglutarate dehydrogenase E1 component: sucA.
  [Dihydrolipoyllysine-residue succinyltransferase] S-glutaryldihydrolipoyllysine => Enzyme N6-(dihydrolipoyl)lysine + Glutaryl-CoA. Glutaryl-CoA + Enzyme N6-(dihydrolipoyl)lysine <=> CoA + [Dihydrolipoyllysine-residue succinyltransferase] S-glutaryldihydrolipoyllysine (R02571, EC 2.3.1.61). Catalysed by 2-oxoglutarate dehydrogenase E2 component (dihydrolipoamide succinyltransferase): sucB (ICMP_484).
  [Dihydrolipoyllysine-residue succinyltransferase] S-succinyldihydrolipoyllysine => Succinyl-CoA + Enzyme N6-(dihydrolipoyl)lysine. Succinyl-CoA + Enzyme N6-(dihydrolipoyl)lysine <=> CoA + [Dihydrolipoyllysine-residue succinyltransferase] S-succinyldihydrolipoyllysine (R02570, EC 2.3.1.61). Catalysed by 2-oxoglutarate dehydrogenase E2 component (dihydrolipoamide succinyltransferase): sucB.

[Modules complete in this genome]
  Pyruvate oxidation, pyruvate => acetyl-CoA (M00307)
  Lipoic acid biosynthesis, plants and bacteria, octanoyl-ACP => dihydrolipoyl-E2/H (M00881)
